# Carbon fixation in photosynthetic organisms - Streptomyces spongiicola
KEGG pathway sspo00710
Organism: Streptomyces spongiicola (Prokaryotes > Bacteria > Actinomycetota > Streptomyces)
Genes are placed on KEGG's reference pathway by orthology. The organism may not use every step.
Class: Metabolism > Energy metabolism

CAM (Crassulacean acid metabolism), dark (module M00168, complete in this genome)
(1) Phosphoenolpyruvate + CO2 => Oxaloacetate. Orthophosphate + Oxaloacetate <=> H2O + Phosphoenolpyruvate + CO2 (R00345, EC 4.1.1.31). Catalysed by phosphoenolpyruvate carboxylase: DDQ41_11620.
(2) Oxaloacetate => (S)-Malate. (S)-Malate + NAD+ <=> Oxaloacetate + NADH + H+ (R00342, EC 1.1.1.37). Catalysed by malate dehydrogenase: DDQ41_21325.

Reductive pentose phosphate cycle (Calvin cycle) (module M00165, partly present)
(1) CO2 + D-Ribulose 1,5-bisphosphate => 3-Phospho-D-glycerate. Reaction R00024. No gene is listed for this step.
(2) 3-Phospho-D-glycerate => 3-Phospho-D-glyceroyl phosphate. ATP + 3-Phospho-D-glycerate <=> ADP + 3-Phospho-D-glyceroyl phosphate (R01512, EC 2.7.2.3). Catalysed by phosphoglycerate kinase: pgk (DDQ41_02340).
(3) 3-Phospho-D-glyceroyl phosphate => D-Glyceraldehyde 3-phosphate. D-Glyceraldehyde 3-phosphate + Orthophosphate + NAD+ <=> 3-Phospho-D-glyceroyl phosphate + NADH + H+ (R01061, EC 1.2.1.12). Catalysed by glyceraldehyde 3-phosphate dehydrogenase (phosphorylating): DDQ41_00870, gap (DDQ41_02345).
(4) D-Glyceraldehyde 3-phosphate <=> Glycerone phosphate (R01015, EC 5.3.1.1). Catalysed by triosephosphate isomerase (TIM): DDQ41_02335.
(5) D-Glyceraldehyde 3-phosphate + Glycerone phosphate => D-Fructose 1,6-bisphosphate. D-Fructose 1,6-bisphosphate <=> Glycerone phosphate + D-Glyceraldehyde 3-phosphate (R01068, EC 4.1.2.13). Catalysed by fructose-bisphosphate aldolase, class II: DDQ41_09200, DDQ41_17055.
(6) D-Fructose 1,6-bisphosphate => D-Fructose 6-phosphate. D-Fructose 1,6-bisphosphate + H2O <=> D-Fructose 6-phosphate + Orthophosphate (R00762, EC 3.1.3.11). Catalysed by fructose-1,6-bisphosphatase II: glpX (DDQ41_22325).
(7) D-Fructose 6-phosphate + D-Glyceraldehyde 3-phosphate <=> D-Erythrose 4-phosphate + D-Xylulose 5-phosphate (R01067, EC 2.2.1.1). Catalysed by transketolase: DDQ41_00670, DDQ41_02285, tkt (DDQ41_26295).
(8) D-Erythrose 4-phosphate + Glycerone phosphate => Sedoheptulose 1,7-bisphosphate. Sedoheptulose 1,7-bisphosphate <=> Glycerone phosphate + D-Erythrose 4-phosphate (R01829, EC 4.1.2.13). Catalysed by fructose-bisphosphate aldolase, class II: DDQ41_09200, DDQ41_17055.
(9) From the product of step 7: D-Erythrose 4-phosphate + D-Fructose 6-phosphate => Sedoheptulose 7-phosphate + D-Glyceraldehyde 3-phosphate. Sedoheptulose 7-phosphate + D-Glyceraldehyde 3-phosphate <=> D-Erythrose 4-phosphate + D-Fructose 6-phosphate (R08575, EC 2.2.1.2). Catalysed by transaldolase: tal (DDQ41_02290).
(10) From the product of step 8: Sedoheptulose 1,7-bisphosphate => Sedoheptulose 7-phosphate. Reaction R01845. No gene is listed for this step.
(11) Sedoheptulose 7-phosphate + D-Glyceraldehyde 3-phosphate <=> D-Ribose 5-phosphate + D-Xylulose 5-phosphate (R01641, EC 2.2.1.1). Catalysed by transketolase: DDQ41_00670, DDQ41_02285, tkt.
(12) D-Ribose 5-phosphate <=> D-Ribulose 5-phosphate (R01056, EC 5.3.1.6). Catalysed by ribose 5-phosphate isomerase B: DDQ41_06800.
(13) From the product of step 11: D-Xylulose 5-phosphate => D-Ribulose 5-phosphate. D-Ribulose 5-phosphate <=> D-Xylulose 5-phosphate (R01529, EC 5.1.3.1). Catalysed by ribulose-phosphate 3-epimerase: rpe (DDQ41_11390).
(14) D-Ribulose 5-phosphate => D-Ribulose 1,5-bisphosphate. Reaction R01523. No gene is listed for this step.

Further reactions
  Pyruvate => Phosphoenolpyruvate. ATP + Pyruvate + Orthophosphate <=> AMP + Phosphoenolpyruvate + Diphosphate (R00206, EC 2.7.9.1). Catalysed by pyruvate, orthophosphate dikinase: DDQ41_06155, DDQ41_09295.

Modules complete in this genome
  CAM (Crassulacean acid metabolism), dark (M00168)
